CDP-diacylglycerol biosynthesis in Streptomyces odorifer

Class: Phospholipid metabolism. Proteins placed by automatic annotation (unreviewed entries).

Sub-pathway: CDP-diacylglycerol from sn-glycerol 3-phosphate
Step 3 of 3: phosphatidate cytidylyltransferase (EC 2.7.7.41). Genes: G6W59_15975 (A0A7Y6CA15)
  a 1,2-diacyl-sn-glycero-3-phosphate + CTP + H(+) = a CDP-1,2-diacyl-sn-glycerol + diphosphate [RHEA:16229]
